Cell cycle organisation > DNA replication > initiation > auxiliary factor (CDC45)
Populus trichocarpa, MapMan bin assignment (PLAZA 5.0)

Identifier: 13.2.2.1
Parent bin: Cell cycle organisation > DNA replication > initiation

Genes assigned to this bin (1):
- LOC7454686 (uncharacterized LOC7454686)
